Pathway: ABC transporters - Prodigiosinella confusarubida ATCC 39006
KEGG pathway serq02010
Organism: Prodigiosinella confusarubida ATCC 39006 (Prokaryotes > Bacteria > Enterobacteria > Prodigiosinella)
Genes are placed on KEGG's reference pathway by orthology. The organism may not use every step.
Class: Environmental Information Processing > Membrane transport

The ATP-binding cassette (ABC) transporters form one of the largest known protein families, and are widespread in bacteria, archaea, and eukaryotes. They couple ATP hydrolysis to active transport of a wide variety of substrates such as ions, sugars, lipids, sterols, peptides, proteins, and drugs. The structure of a prokaryotic ABC transporter usually consists of three components; typically two integral membrane proteins each having six transmembrane segments, two peripheral proteins that bind and hydrolyze ATP, and a periplasmic (or lipoprotein) substrate-binding protein. Many of the genes for the three components form operons as in fact observed in many bacterial and archaeal genomes. On the other hand, in a typical eukaryotic ABC transporter, the membrane spanning protein and the ATP-binding protein are fused, forming a multi-domain protein with the membrane-spanning domain (MSD) and the nucleotide-binding domain (NBD).

[Interactions and regulation (reference wiring, genes placed by orthology)]
Sulfate/Thiosulfate is linked to the complex of CWC46_08715 [cysA] + cysW + cysT (relation type not given).
Orthophosphate is linked to the complex of CWC46_02695 [pstB] + pstA + pstC + CWC46_02680 [pstS] (relation type not given).
Nitrate/Nitrite/Cyanate is linked to the complex of CWC46_19345 [nrtC] + ntrB + CWC46_19355 [nrtA] (relation type not given).
L-Lysine/L-Arginine/L-Ornithine is linked to the complex of CWC46_10780 [argT]/CWC46_05310 [argT] + CWC46_10345 [hisQ] + CWC46_10350 [hisM] + CWC46_10355 [hisP] (relation type not given).
L-Glutamine is linked to the complex of glnQ + CWC46_16560 [glnP] + CWC46_16555 [glnH] (relation type not given).
Orthophosphoric monoester is linked to the complex of phnC + phnE + phnD (relation type not given).
L-Histidine is linked to the complex of CWC46_10355 [hisP] + CWC46_10345 [hisQ] + CWC46_10350 [hisM] + CWC46_10340 [hisJ] (relation type not given).
Lipopolysaccharide is linked to the complex of CWC46_21650 [wzt] + CWC46_21655 [wzm] (relation type not given).
4-Amino-5-hydroxymethyl-2-methylpyrimidine/N-Formyl-4-amino-5-aminomethyl-2-methylpyrimidine is linked to the complex of CWC46_03885 [thiZ] + CWC46_03890 [thiX] + CWC46_03895 [thiY] (relation type not given).
L-Arginine is linked to the complex of CWC46_15915 [artP] + CWC46_15925 [artQ] + artM + CWC46_15920 [artI] + CWC46_15935 [artJ] (relation type not given).
L-Glutamate/L-Aspartate is linked to the complex of artP + CWC46_18325 [gltJ] + CWC46_18330 [gltK] + CWC46_18320 [gltI] (relation type not given).
Octopine/Nopaline is linked to the complex of CWC46_09695 [occP] + CWC46_09685 [occQ] + CWC46_09690 [occM] + CWC46_09680 [occT] (relation type not given).
Thiamine is linked to the complex of thiQ + thiP + CWC46_06045 [thiB] (relation type not given).
Fe3+ is linked to the complex of CWC46_09410 [afuC]/CWC46_13030 [afuC] + CWC46_09415 [afuB]/CWC46_13040 [afuB] + CWC46_09405 [afuA]/CWC46_13035 [afuA] (relation type not given).
Molybdate is linked to the complex of CWC46_17935 [modF] + modC + modB/CWC46_06490 [modB] + modA/CWC46_17920 [modA]/CWC46_10095 [modA] (relation type not given).
L-Cystine is linked to the complex of CWC46_00885 [tcyB] + CWC46_00880 [tcyA] (relation type not given).
L-Amino acid is linked to the complex of CWC46_00910 [aapP] + CWC46_00905 [aapM] + CWC46_00900 [aapQ] + CWC46_00895 [aapJ] (relation type not given).
Lipoprotein is linked to the complex of CWC46_11905 [lolD] + CWC46_11900 [lolC_E_F]/CWC46_11910 [lolC_E_F] (relation type not given).
Putrescine is linked to the complex of CWC46_15950 [potI] + potG + CWC46_15965 [potF] + CWC46_15955 [potH] (relation type not given).
Lipopolysaccharide is linked to the complex of lptB + CWC46_00150 [lptG] + CWC46_00155 [lptF] (relation type not given).
Maltose/Maltodextrin is linked to the complex of CWC46_10945 [malK] group (CWC46_10945 [malK], CWC46_20530 [malK], CWC46_20840 [malK], CWC46_08755 [malK], CWC46_06385 [msmX], CWC46_11160 [msmX], CWC46_13135 [msmX]) + CWC46_20550 [malG] + CWC46_20545 [malF] + CWC46_20540 [malE] (relation type not given).
Betaine/Choline/L-Proline is linked to the complex of CWC46_07495 [proV] + CWC46_07490 [proW] + CWC46_07485 [proX] (relation type not given).
Galactose oligosaccharide/Cyclomaltodextrin/Maltodextrin is linked to the complex of CWC46_10945 [malK] group + CWC46_10960 [ganQ] + CWC46_10955 [ganP] + CWC46_10950 [cycB] (relation type not given).
L-Valine/L-Leucine/L-Isoleucine is linked to the complex of CWC46_03320 [livF]/CWC46_22525 [livF]/CWC46_06010 [livF] + livG/CWC46_22520 [livG] + livM/CWC46_22515 [livM]/CWC46_06000 [livM] + CWC46_05995 [livH]/CWC46_03305 [livH]/CWC46_22510 [livH] + CWC46_22505 [livK] group (CWC46_22505 [livK], CWC46_05990 [livK], CWC46_07055 [livK], CWC46_03300 [livK]) (relation type not given).
Melibiose/Raffinose/Isomaltotriose is linked to the complex of CWC46_06385 [msmX]/CWC46_11160 [msmX]/CWC46_13135 [msmX] + CWC46_08735 [msmG] + CWC46_08740 [msmF] + CWC46_08745 [msmE] (relation type not given).
Mannitol/D-Sorbitol is linked to CWC46_10945 [malK] group (relation type not given).
D-Methionine is linked to the complex of metN + CWC46_07395 [metI] + metQ (relation type not given).
Urea is linked to the complex of CWC46_07065 [urtE] + CWC46_07070 [urtD] + CWC46_07075 [urtC] + CWC46_07080 [urtB] + CWC46_07085 [urtA] (relation type not given).
Sucrose/Maltose/alpha,alpha-Trehalose is linked to CWC46_06385 [msmX]/CWC46_11160 [msmX]/CWC46_13135 [msmX] (relation type not given).
Pectate/D-Galacturonate is linked to the complex of CWC46_14600 [togA] + CWC46_14595 [togN] + CWC46_14590 [togM] + CWC46_14605 [togB] (relation type not given).
Oligopeptide is linked to the complex of CWC46_13920 [oppF] + oppD + CWC46_13930 [oppC] + CWC46_13935 [oppB] + CWC46_09380 [oppA]/CWC46_13940 [oppA]/CWC46_12475 [oppA] (relation type not given).
Dipeptide/Heme/5-Aminolevulinate is linked to the complex of dppF + CWC46_03150 [dppD] + CWC46_03145 [dppC] + CWC46_03140 [dppB] + CWC46_03135 [dppA] (relation type not given).
alpha,alpha-Trehalose/Maltose is linked to CWC46_20530 [malK] group (CWC46_10945 [malK], CWC46_20530 [malK], CWC46_20840 [malK], CWC46_08755 [malK]) (relation type not given).
Glutathione is linked to the complex of CWC46_01725 [gsiA] + CWC46_01710 [gsiD] + CWC46_01715 [gsiC] + CWC46_01720 [gsiB] (relation type not given).
Nickel(2+) is linked to the complex of CWC46_22670 [nikE] + CWC46_22675 [nikD] + CWC46_04235 [nikC] + CWC46_04230 [nikB] + nikA (relation type not given).
Cellobiose is linked to CWC46_06385 [msmX]/CWC46_11160 [msmX]/CWC46_13135 [msmX] (relation type not given).
alpha-1,5-L-Arabinobiose/alpha-1,5-L-Arabinotriose/alpha-1,5-L-Arabinotetraose is linked to CWC46_06385 [msmX]/CWC46_11160 [msmX]/CWC46_13135 [msmX] (relation type not given).
Chitobiose is linked to CWC46_06385 [msmX]/CWC46_11160 [msmX]/CWC46_13135 [msmX] (relation type not given).
Phospholipid is linked to the complex of CWC46_00470 [mlaF] + CWC46_00465 [mlaE] + CWC46_00455 [mlaC] + mlaD + CWC46_00450 [mlaB] (relation type not given).
Vitamin B12 is linked to the complex of CWC46_11935 [btuD] + CWC46_11925 [btuC] + CWC46_08675 [btuF] (relation type not given).
Coelichelin/Fe-enterobactin is linked to the complex of CWC46_10875 [fepB] + CWC46_10865 [fepD] + fecE + CWC46_10860 [fepG] (relation type not given).
D-Glucose/D-Mannose is linked to CWC46_06385 [msmX]/CWC46_11160 [msmX]/CWC46_13135 [msmX] (relation type not given).
Zinc cation is linked to the complex of CWC46_15230 [znuC] + CWC46_15235 [znuB] + CWC46_15225 [znuA] (relation type not given).
L-Arabinose is linked to the complex of araG + araH + CWC46_13735 [araF] (relation type not given).
Methyl beta-D-galactoside is linked to the complex of CWC46_18595 [mglA] + CWC46_18600 [mglC] + CWC46_18590 [mglB] (relation type not given).
D-Xylose is linked to the complex of CWC46_01335 [xylG] + CWC46_08040 [xylH]/CWC46_01330 [xylH] + xylF/CWC46_08045 [xylF] (relation type not given).
AI-2/D-Ribose/D-Xylose is linked to the complex of CWC46_02470 [rbsA]/CWC46_05710 [rbsA] + CWC46_05705 [rbsC]/CWC46_02465 [rbsC] + CWC46_05700 [rbsB]/CWC46_02460 [rbsB] (relation type not given).
D-Galactofuranose is linked to the complex of CWC46_03680 [ytfQ] + CWC46_03685 [ytfR] + CWC46_03695 [ytfT]/CWC46_03690 [ytfT] (relation type not given).
D-Allose is linked to the complex of CWC46_10735 [alsA] + CWC46_10740 [alsC] + CWC46_10730 [alsB] (relation type not given).
AI-2 is linked to the complex of CWC46_21945 [lsrA] + CWC46_21955 [lsrD] + CWC46_21950 [lsrC] + CWC46_21960 [lsrB] (relation type not given).
sn-Glycerol 3-phosphate is linked to the complex of ugpC/CWC46_21525 [ugpC] + CWC46_03375 [ugpE]/CWC46_21515 [ugpE] + CWC46_03370 [ugpA]/CWC46_21510 [ugpA] + CWC46_03365 [ugpB]/CWC46_21530 [ugpB] (relation type not given).
myo-Inositol is linked to the complex of CWC46_21290 [iatA] + CWC46_21285 [iatP] + CWC46_21295 [ibpA] (relation type not given).

[Genes]
CWC46_08700: sulfate ABC transporter substrate-binding protein [K23163]
cysT (CWC46_08705): sulfate ABC transporter permease subunit CysT [K02046]
cysW (CWC46_08710): sulfate ABC transporter permease subunit CysW [K02047]
CWC46_08715: sulfate ABC transporter ATP-binding protein [K02045; EC 7.3.2.3]
CWC46_19355: nitrate ABC transporter substrate-binding protein [K15576]
ntrB (CWC46_19350): nitrate ABC transporter, permease protein [K15577]
CWC46_19345: ABC transporter ATP-binding protein [K15578; EC 7.3.2.4]
CWC46_03895: thiamine biosynthesis protein [K15598]
CWC46_03890: ABC transporter permease [K15599]
CWC46_03885: ABC transporter ATP-binding protein [K15600]
CWC46_17920: molybdate ABC transporter substrate-binding protein [K02020]
CWC46_10095: molybdate ABC transporter substrate-binding protein [K02020]
modA (CWC46_06485): molybdate ABC transporter substrate-binding protein [K02020]
modB (CWC46_17915): molybdate ABC transporter permease subunit [K02018]
CWC46_06490: molybdate ABC transporter permease subunit [K02018]
modC (CWC46_17910): molybdenum ABC transporter ATP-binding protein ModC [K02017; EC 7.3.2.5]
modC (CWC46_06495): molybdenum ABC transporter ATP-binding protein [K02017; EC 7.3.2.5]
CWC46_17935: molybdate ABC transporter ATP-binding protein ModF [K05776]
CWC46_09405: ABC transporter substrate-binding protein [K02012]
CWC46_13035: ABC transporter substrate-binding protein [K02012]
CWC46_09415: iron ABC transporter permease [K02011]
CWC46_13040: iron ABC transporter permease [K02011]
CWC46_09410: ABC transporter ATP-binding protein [K02010; EC 7.2.2.7]
CWC46_13030: ABC transporter substrate-binding protein [K02010; EC 7.2.2.7]
CWC46_06045: thiamine ABC transporter substrate binding subunit [K02064]
thiP (CWC46_06040): thiamine/thiamine pyrophosphate ABC transporter permease ThiP [K02063]
thiQ (CWC46_06035): thiamine ABC transporter ATP-binding protein ThiQ [K02062; EC 7.6.2.15]
CWC46_15965: spermidine/putrescine ABC transporter substrate-binding protein PotF [K11073]
CWC46_15950: putrescine ABC transporter permease PotI [K11074]
CWC46_15955: putrescine ABC transporter permease PotH [K11075]
potG (CWC46_15960): polyamine ABC transporter ATP-binding protein [K11076; EC 7.6.2.16]
CWC46_07485: proline/glycine betaine ABC transporter substrate-binding protein ProX [K02002]
CWC46_07490: proline/glycine betaine ABC transporter permease ProW [K02001]
CWC46_07495: proline/glycine betaine ABC transporter ATP-binding protein ProV [K02000; EC 7.6.2.9]
CWC46_20540: maltose/maltodextrin ABC transporter substrate-binding protein MalE [K10108]
CWC46_20545: maltose ABC transporter permease MalF [K10109]
CWC46_20550: maltose ABC transporter permease MalG [K10110]
CWC46_10945: ABC transporter ATP-binding protein [K10111; EC 7.5.2.-]
CWC46_20530: maltose/maltodextrin ABC transporter ATP-binding protein MalK [K10111; EC 7.5.2.-]
CWC46_20840: ABC transporter ATP-binding protein [K10111; EC 7.5.2.-]
CWC46_08755: sn-glycerol-3-phosphate ABC transporter ATP-binding protein UgpC [K10111; EC 7.5.2.-]
CWC46_06385: sn-glycerol-3-phosphate ABC transporter ATP-binding protein UgpC [K10112; EC 7.5.2.-]
CWC46_11160: sn-glycerol-3-phosphate ABC transporter ATP-binding protein UgpC [K10112; EC 7.5.2.-]
CWC46_13135: sn-glycerol-3-phosphate ABC transporter ATP-binding protein UgpC [K10112; EC 7.5.2.-]
CWC46_10950: cyclodextrin-binding protein [K15770]
CWC46_10955: sugar ABC transporter permease [K15771]
CWC46_10960: sugar ABC transporter permease [K15772]
CWC46_08745: ABC transporter substrate-binding protein [K10117]
CWC46_08740: sugar ABC transporter permease [K10118]
CWC46_08735: carbohydrate ABC transporter permease [K10119]
CWC46_14605: carbohydrate ABC transporter substrate-binding protein [K10192]
CWC46_14590: sugar ABC transporter permease [K10193]
CWC46_14595: carbohydrate ABC transporter permease [K10194]
CWC46_14600: ABC transporter ATP-binding protein [K10195]
CWC46_00455: phospholipid-binding protein MlaC [K07323]
mlaD (CWC46_00460): outer membrane lipid asymmetry maintenance protein MlaD [K02067]
CWC46_00465: ABC transporter permease [K02066]
CWC46_00450: STAS domain-containing protein [K07122]
CWC46_00470: phospholipid ABC transporter ATP-binding protein MlaF [K02065]
CWC46_05700: sugar ABC transporter substrate-binding protein [K10439]
CWC46_02460: ribose ABC transporter substrate-binding protein RbsB [K10439]
CWC46_05705: ABC transporter permease [K10440]
CWC46_02465: ribose ABC transporter permease [K10440]
CWC46_02470: ribose ABC transporter ATP-binding protein RbsA [K10441; EC 7.5.2.7]
CWC46_05710: sugar ABC transporter ATP-binding protein [K10441; EC 7.5.2.7]
CWC46_02475: D-ribose pyranase [K06726; EC 5.4.99.62]
CWC46_13735: arabinose ABC transporter substrate-binding protein [K10537]
araH (CWC46_13725): L-arabinose ABC transporter permease AraH [K10538]
araG (CWC46_13730): L-arabinose ABC transporter ATP-binding protein AraG [K10539; EC 7.5.2.12]
CWC46_03680: sugar ABC transporter substrate-binding protein [K23508]
CWC46_03695: sugar ABC transporter permease YjfF [K23509]
CWC46_03690: ABC transporter permease [K23509]
CWC46_03685: sugar ABC transporter ATP-binding protein [K10820; EC 7.5.2.9]
CWC46_18590: galactose/glucose ABC transporter substrate-binding protein MglB [K10540]
CWC46_18600: galactose/methyl galactoside ABC transporter permease MglC [K10541]
CWC46_18595: galactose/methyl galactoside ABC transporter ATP-binding protein MglA [K10542; EC 7.5.2.11]
xylF (CWC46_01340): D-xylose ABC transporter substrate-binding protein [K10543]
CWC46_08045: sugar ABC transporter substrate-binding protein [K10543]
CWC46_08040: hypothetical protein [K10544]
CWC46_01330: sugar ABC transporter permease [K10544]
CWC46_01335: xylose ABC transporter ATP-binding protein [K10545; EC 7.5.2.10]
CWC46_10730: allose ABC transporter [K10549]
CWC46_10740: allose ABC transporter [K10550]
CWC46_10735: allose ABC transporter ATP-binding protein [K10551; EC 7.5.2.8]
CWC46_21295: sugar ABC transporter substrate-binding protein [K17208]
CWC46_21285: ABC transporter permease [K17209]
CWC46_21290: sugar ABC transporter ATP-binding protein [K17210]
CWC46_03365: sn-glycerol-3-phosphate ABC transporter substrate-binding protein UgpB [K05813]
CWC46_21530: ABC transporter substrate-binding protein [K05813]
CWC46_03370: sn-glycerol-3-phosphate ABC transporter permease UgpA [K05814]
CWC46_21510: sugar ABC transporter permease [K05814]
CWC46_03375: sn-glycerol-3-phosphate ABC transporter permease UgpE [K05815]
CWC46_21515: carbohydrate ABC transporter permease [K05815]
ugpC (CWC46_03380): sn-glycerol-3-phosphate import ATP-binding protein UgpC [K05816; EC 7.6.2.10]
CWC46_21525: ABC transporter ATP-binding protein [K05816; EC 7.6.2.10]
CWC46_02680: phosphate ABC transporter substrate-binding protein PstS [K02040]
pstC (CWC46_02685): phosphate ABC transporter permease subunit PstC [K02037]
pstA (CWC46_02690): phosphate ABC transporter, permease protein PstA [K02038]
CWC46_02695: phosphate ABC transporter ATP-binding protein PstB [K02036; EC 7.3.2.1]
phnD (CWC46_17165): phosphonate ABC transporter substrate-binding protein [K02044]
phnE (CWC46_17155): phosphonate ABC transporter, permease protein PhnE [K02042]
phnE (CWC46_17160): phosphonate ABC transporter, permease protein PhnE [K02042]
phnC (CWC46_17170): phosphonate ABC transporter ATP-binding protein [K02041; EC 7.3.2.2]
CWC46_10780: ABC transporter substrate-binding protein [K10013]
CWC46_05310: ABC transporter substrate-binding protein [K10013]
CWC46_10350: histidine ABC transporter permease HisM [K10015]
CWC46_10345: histidine ABC transporter permease HisQ [K10016]
CWC46_10355: histidine ABC transporter ATP-binding protein HisP [K10017; EC 7.4.2.1]
CWC46_10340: histidine ABC transporter substrate-binding protein HisJ [K10014]
CWC46_16555: glutamine ABC transporter substrate-binding protein GlnH [K10036]
CWC46_16560: glutamine ABC transporter permease GlnP [K10037]
glnQ (CWC46_16565): glutamine ABC transporter ATP-binding protein [K10038; EC 7.4.2.1]
CWC46_15935: arginine ABC transporter substrate-binding protein [K09996]
CWC46_15920: arginine ABC transporter substrate-binding protein [K09997]
artM (CWC46_15930): arginine transporter permease subunit ArtM [K09998]
CWC46_15925: arginine transporter permease subunit ArtQ [K09999]
CWC46_15915: arginine ABC transporter ATP-binding protein ArtP [K10000; EC 7.4.2.1]
CWC46_18320: glutamate/aspartate ABC transporter substrate-binding protein [K10001]
CWC46_18330: amino acid ABC transporter permease [K10002]
CWC46_18325: amino acid ABC transporter permease [K10003]
artP (CWC46_18335): amino acid ABC transporter ATP-binding protein [K10004; EC 7.4.2.1]
CWC46_09680: ABC transporter substrate-binding protein [K10018]
CWC46_09690: ABC transporter permease [K10019]
CWC46_09685: ABC transporter permease [K10020]
CWC46_09695: histidine/lysine/arginine/ornithine ABC transporter ATP-binding protein [K10021; EC 7.4.2.1]
CWC46_00895: amino acid ABC transporter substrate-binding protein [K09969]
CWC46_00900: amino acid ABC transporter permease [K09970]
CWC46_00905: amino acid ABC transporter permease [K09971]
CWC46_00910: amino acid ABC transporter ATP-binding protein [K09972; EC 7.4.2.1]
CWC46_00880: amino acid ABC transporter substrate-binding protein [K02424]
CWC46_00885: amino acid ABC transporter permease [K10009]
CWC46_22505: amino acid ABC transporter [K01999]
CWC46_05990: branched-chain amino acid ABC transporter substrate-binding protein [K01999]
CWC46_07055: amino acid ABC transporter substrate-binding protein [K01999]
CWC46_03300: branched-chain amino acid ABC transporter substrate-binding protein [K01999]
CWC46_05995: branched-chain amino acid ABC transporter permease [K01997]
CWC46_03305: high-affinity branched-chain amino acid ABC transporter permease LivH [K01997]
CWC46_22510: branched-chain amino acid ABC transporter permease [K01997]
livM (CWC46_03310): high-affinity branched-chain amino acid ABC transporter permease LivM [K01998]
CWC46_22515: branched-chain amino acid ABC transporter permease [K01998]
CWC46_06000: branched-chain amino acid ABC transporter permease [K01998]
livG (CWC46_06005): ABC transporter ATP-binding protein [K01995]
livG (CWC46_03315): ABC transporter ATP-binding protein [K01995]
CWC46_22520: ABC transporter ATP-binding protein [K01995]
CWC46_03320: high-affinity branched-chain amino acid ABC transporter ATP-binding protein LivF [K01996]
CWC46_22525: ABC transporter ATP-binding protein [K01996]
CWC46_06010: ABC transporter ATP-binding protein [K01996]
metQ (CWC46_07390): MetQ/NlpA family lipoprotein [K02073]
CWC46_07395: D-methionine ABC transporter permease MetI [K02072]
metN (CWC46_07400): D-methionine ABC transporter, ATP-binding protein [K02071]
CWC46_07085: urea ABC transporter substrate-binding protein [K11959]
CWC46_07080: branched-chain amino acid ABC transporter permease [K11960]
CWC46_07075: ABC transporter permease [K11961]
CWC46_07070: ABC transporter ATP-binding protein [K11962]
CWC46_07065: ABC transporter ATP-binding protein [K11963]
CWC46_09380: oligopeptide ABC transporter substrate-binding protein OppA [K15580]
CWC46_13940: oligopeptide ABC transporter substrate-binding protein OppA [K15580]
CWC46_12475: oligopeptide ABC transporter substrate-binding protein OppA [K15580]
CWC46_13935: oligopeptide ABC transporter permease OppB [K15581]
CWC46_13930: oligopeptide ABC transporter permease OppC [K15582]
oppD (CWC46_13925): oligopeptide ABC transporter ATP-binding protein OppD [K15583]
CWC46_13920: oligopeptide ABC transporter ATP-binding protein OppF [K10823]
CWC46_03135: ABC transporter substrate-binding protein [K12368]
CWC46_03140: dipeptide ABC transporter permease DppB [K12369]
CWC46_03145: dipeptide ABC transporter permease DppC [K12370]
CWC46_03150: dipeptide ABC transporter ATP-binding protein [K12371]
dppF (CWC46_03155): dipeptide ABC transporter ATP-binding protein [K12372]
CWC46_12395: peptide ABC transporter substrate-binding protein SapA [K19226]
CWC46_12390: peptide ABC transporter permease SapB [K19227]
CWC46_12385: peptide ABC transporter permease SapC [K19228]
CWC46_12380: peptide ABC transporter ATP-binding protein SapD [K19229]
CWC46_12375: peptide ABC transporter ATP-binding protein SapF [K19230]
nikA (CWC46_04225): nickel ABC transporter, nickel/metallophore periplasmic binding protein [K15584]
CWC46_04230: nickel ABC transporter permease subunit NikB [K15585]
CWC46_04235: nickel ABC transporter permease subunit NikC [K15586]
CWC46_22675: ABC transporter ATP-binding protein [K15587; EC 7.2.2.11]
CWC46_22670: ABC transporter ATP-binding protein [K10824; EC 7.2.2.11]
CWC46_01720: glutathione ABC transporter substrate-binding protein [K13889]
CWC46_01715: glutathione ABC transporter permease GsiC [K13890]
CWC46_01710: glutathione ABC transporter permease GsiD [K13891]
CWC46_01725: ABC transporter ATP-binding protein [K13892]
CWC46_16295: ABC transporter substrate-binding protein [K13893]
CWC46_16300: microcin C ABC transporter permease YejB [K13894]
CWC46_16305: microcin ABC transporter permease [K13895]
CWC46_16310: microcin C ABC transporter ATP-binding protein YejF [K13896]
CWC46_10875: Fe2+-enterobactin ABC transporter substrate-binding protein [K23185]
CWC46_10865: Fe(3+)-siderophore ABC transporter permease [K23186]
CWC46_10860: iron ABC transporter permease [K23187]
fecE (CWC46_10855): ABC transporter ATP-binding protein [K23188; EC 7.2.2.17, 7.2.2.-]
CWC46_08675: vitamin B12 ABC transporter substrate-binding protein BtuF [K06858]
CWC46_11925: vitamin B12 ABC transporter permease BtuC [K06073]
CWC46_11935: vitamin B12 ABC transporter ATP-binding protein BtuD [K06074; EC 7.6.2.8]
CWC46_15225: zinc ABC transporter substrate-binding protein [K09815]
CWC46_15235: zinc ABC transporter permease [K09816]
CWC46_15230: zinc ABC transporter ATP-binding protein ZnuC [K09817; EC 7.2.2.20]
CWC46_21960: autoinducer 2 ABC transporter substrate-binding protein LsrB [K10555]
CWC46_21950: autoinducer 2 ABC transporter permease LsrC [K10556]
CWC46_21955: autoinducer 2 ABC transporter permease LsrD [K10557]
CWC46_21945: autoinducer 2 ABC transporter ATP-binding protein LsrA [K10558]
CWC46_21655: ABC transporter permease [K09690]
CWC46_21650: ABC transporter ATP-binding protein [K09691; EC 7.5.2.14]
CWC46_11900: lipoprotein-releasing system transmembrane subunit LolC [K09808]
CWC46_11910: lipoprotein-releasing system transmembrane subunit LolE [K09808]
CWC46_11905: lipoprotein-releasing system ATP-binding protein LolD [K09810; EC 7.6.2.-]
CWC46_00155: LPS export ABC transporter permease LptF [K07091]
CWC46_00150: LPS export ABC transporter permease LptG [K11720]
lptB (CWC46_00500): ABC transporter ATP-binding protein [K06861; EC 7.5.2.5]
CWC46_03285: cell division protein FtsX [K09811]
ftsE (CWC46_03280): cell division ATP-binding protein FtsE [K09812]
CWC46_15570: lipid A ABC transporter ATP-binding protein/permease MsbA [K11085; EC 7.5.2.6]
CWC46_18910: multidrug ABC transporter permease/ATP-binding protein [K18889]
CWC46_18905: multidrug ABC transporter permease/ATP-binding protein [K18890]
CWC46_08920: type I secretion system permease/ATPase [K12541]
CWC46_15845: thiol reductant ABC exporter subunit CydC [K16012]
CWC46_15840: thiol reductant ABC exporter subunit CydD [K16013]
CWC46_20995: MacB family efflux pump subunit [K05685; EC 7.6.2.-]
CWC46_12180: cyclic peptide export ABC transporter [K06160]
